7,8-dihydroneopterin triphosphate biosynthesis in Syntrophothermus lipocalidus DSM 12680

Class: Cofactor biosynthesis. Proteins placed by automatic annotation (unreviewed entries).

Sub-pathway: 7,8-dihydroneopterin triphosphate from GTP
Step 1 of 1: GTP cyclohydrolase I (EC 3.5.4.16). Genes: folE (Slip_1211, D7CMP9)
  GTP + H2O = 7,8-dihydroneopterin 3'-triphosphate + formate + H(+) [RHEA:17473]
